Lactobacillus sp. WiKim39 strain WiKim39 (Tjmoutinho/Lactobacillus): Peptidoglycan biosynthesis
Organism: Companilactobacillus allii
7 reactions and 5 genes.
The model file names no subsystems; reactions are grouped by the subsystem or pathway that their identifiers have in BiGG, VMH, KEGG or MetaCyc, so a group may be only a fragment of its pathway.

1. UDP-N-acetylmuramoyl-L-alanyl-D-glutamate:L-lysine gamma-ligase (ADP-forming), EC 6.3.2.7
   ATP + L-Lysine + UDP-N-acetylmuramoyl-L-alanyl-D-glutamate <=> ADP + Phosphate + H+ + UDP-N-acetylmuramoyl-L-alanyl-D-glutamyl-L-lysine  (cytosol)
   Genes: 1847728_._3_._peg_._1680

2. Undecaprenyl-diphosphate phosphohydrolase, EC 3.6.1.27
   H2O + Bactoprenyl diphosphate => Phosphate + 2 H+ + Undecaprenylphosphate  (cytosol)
   Genes: 1847728_._3_._peg_._1378

3. UDPMurAc(oyl-L-Ala-D-gamma-Glu-L-Lys-D-Ala-D-Ala):undecaprenyl-phosphate phospho-N-acetylmuramoyl-pentapeptide-transferase, EC 2.7.8.13
   Undecaprenylphosphate + UDPMurAc(oyl-L-Ala-D-gamma-Glu-L-Lys-D-Ala-D-Ala) <=> UMP + MurAc(oyl-L-Ala-D-gamma-Glu-L-Lys-D-Ala-D-Ala)-diphospho- undecaprenol  (cytosol)
   Genes: 1847728_._3_._peg_._2229

4. UDP-N-acetylmuramoyl-L-alanyl-gamma-D-glutamyl-meso-2,6-diaminopimeloyl-D-alanyl-D-alanine:undecaprenyl-phosphate phospho-N-acetylmuramoyl-pentapeptide-transferase, EC 2.7.8.13
   Undecaprenylphosphate + UDP-N-acetylmuramoyl-L-alanyl-D-glutamyl-6-carboxy-L-lysyl-D-alanyl- D-alanine <=> UMP + Undecaprenyl-diphospho-N-acetylmuramoyl-L-alanyl-D-glutamyl-meso-2-6-diaminopimeloyl-D-alanyl-D-alanine  (cytosol)
   Genes: 1847728_._3_._peg_._2229

5. UDP-N-acetyl-D-glucosamine:undecaprenyl-diphospho-N-acetylmuramoyl-L-alanyl-gamma-D-glutamyl-meso-2,6-diaminopimeloyl-D-alanyl-D-alanine 4-beta-N-acetylglucosaminlytransferase, EC 2.4.1.227
   UDP-N-acetylglucosamine + Undecaprenyl-diphospho-N-acetylmuramoyl-L-alanyl-D-glutamyl-meso-2-6-diaminopimeloyl-D-alanyl-D-alanine <=> UDP + Undecaprenyl-diphospho-N-acetylmuramoyl--N-acetylglucosamine-L-ala-D-glu-meso-2-6-diaminopimeloyl-D-ala-D-ala  (cytosol)
   Genes: 1847728_._3_._peg_._2227

6. UDP-N-acetyl-D-glucosamine:N-acetyl-alpha-D-muramyl(oyl-L-Ala-gamma-D-Glu-L-Lys-D-Ala-D-Ala)-diphosphoundecaprenol 4-beta-N-acetylglucosaminlytransferase, EC 2.4.1.227
   UDP-N-acetylglucosamine + MurAc(oyl-L-Ala-D-gamma-Glu-L-Lys-D-Ala-D-Ala)-diphospho- undecaprenol <=> UDP + Undecaprenyl-diphospho-N-acetylmuramoyl-(N-acetylglucosamine)-L-alanyl-gamma-D-glutamyl-L-lysyl-D-alanyl-D-alanine  (cytosol)
   Genes: 1847728_._3_._peg_._2227

7. Undecaprenyl-diphospho-N-acetylmuramoyl-(N-acetylglucosamine)-L-alanyl-gamma-D-glutamyl-L-lysyl-D-alanyl-D-alanine:ammonia ligase (ADP-forming), EC 6.3.5.-
   ATP + NH3 + Undecaprenyl-diphospho-N-acetylmuramoyl-(N-acetylglucosamine)-L-alanyl-gamma-D-glutamyl-L-lysyl-D-alanyl-D-alanine => ADP + Phosphate + H+ + Undecaprenyl-diphospho-N-acetylmuramoyl-(N-acetylglucosamine)-L-alanyl-D-isoglutaminyl-L-lysyl-D-alanyl-D-alanine  (cytosol)
   Genes: 1847728_._3_._peg_._1553